1,2-propanediol degradation in Streptococcus merionis

Class: Polyol metabolism. Proteins placed by automatic annotation (unreviewed entries).

Member: phosphate propanoyltransferase (EC 2.3.1.222). Genes: pduL_1 (SAMEA4412692_00347, A0A239SPQ9), pduL_2 (SAMEA4412692_02080, A0A239T285)
  propanoyl-CoA + phosphate = propanoyl phosphate + CoA [RHEA:28046]
